A KEGG organism pathway
Organism: Corynebacterium lehmanniae WGS1525
Genes are placed on KEGG's reference pathway by orthology. The organism may not use every step.
Only part of this genome's gene assignments is listed here.

[Reactions]
L-Threonine => 2-Oxobutanoate. L-Threonine <=> 2-Oxobutanoate + Ammonia (R00996, EC 4.3.1.19). Catalysed by threonine dehydratase: ilvA (ACF3NP_02330).

This pathway is Valine, leucine and isoleucine biosynthesis - Corynebacterium lehmanniae WGS1525.
KEGG pathway cleh00290
Class: Metabolism > Amino acid metabolism

[Modules complete in this genome]
Isoleucine biosynthesis, threonine => 2-oxobutanoate => isoleucine (M00570)
